AMP biosynthesis via salvage pathway in Candidatus Methylomirabilis limnetica

Class: Purine metabolism. Proteins placed by automatic annotation (unreviewed entries).

Sub-pathway: AMP from ADP
Step 1 of 1: adenylate kinase (EC 2.7.4.3). Genes: adk (CLG94_07975, A0A2T4TX47)
  AMP + ATP = 2 ADP [RHEA:12973]

Sub-pathway: AMP from adenine
Step 1 of 1: adenine phosphoribosyltransferase (EC 2.4.2.7). Genes: apt (CLG94_09415, A0A2T4TWJ5)
  AMP + diphosphate = 5-phospho-alpha-D-ribose 1-diphosphate + adenine [RHEA:16609]
